Organism: Cellulomonas shaoxiangyii. Proteins placed by automatic annotation (unreviewed entries).

Sub-pathway: (R)-pantoate from 3-methyl-2-oxobutanoate
Step 1 of 2: 3-methyl-2-oxobutanoate hydroxymethyltransferase (EC 2.1.2.11). Genes: panB (E5225_07165, A0A4P7SJS4)
  (6R)-5,10-methylene-5,6,7,8-tetrahydrofolate + 3-methyl-2-oxobutanoate + H2O = 2-dehydropantoate + (6S)-5,6,7,8-tetrahydrofolate [RHEA:11824]

Sub-pathway: beta-alanine from L-aspartate
Step 1 of 1: aspartate 1-decarboxylase (EC 4.1.1.11). Genes: panD (E5225_14670, A0A4P7SMY6)
  L-aspartate + H(+) = beta-alanine + CO2 [RHEA:19497]

Sub-pathway: (R)-pantothenate from (R)-pantoate and beta-alanine
Step 1 of 1: pantoate--beta-alanine ligase (AMP-forming) (EC 6.3.2.1). Genes: panC (E5225_14675, A0A4P7SM33)
  (R)-pantoate + beta-alanine + ATP = (R)-pantothenate + AMP + diphosphate + H(+) [RHEA:10912]

Pathway: (R)-pantothenate biosynthesis (cofactor biosynthesis) in Cellulomonas shaoxiangyii.
